Organism: Peptoniphilus harei ACS-146-V-Sch2b. Proteins placed by automatic annotation (unreviewed entries).

Other members. Genes: efp (HMPREF9286_1159, E4KXK9)

Pathway: polypeptide chain elongation (protein biosynthesis) in Peptoniphilus harei ACS-146-V-Sch2b.
